A KEGG organism pathway
Organism: Neurospora tetrasperma (Eukaryotes > Fungi > Ascomycetes > Sordariomycetes)
Projected from a reference pathway through KEGG orthologs, so not all of it need apply to this organism.

[Reactions]
  L-Methionine => S-Adenosyl-L-methionine. Orthophosphate + Diphosphate + S-Adenosyl-L-methionine <=> ATP + L-Methionine + H2O (R00177, EC 2.5.1.6). Catalysed by S-adenosylmethionine synthetase: NEUTE1DRAFT_73194 (NEUTE1DRAFT73194).
  cis-beta-D-Glucosyl-2-hydroxycinnamate => cis-2-Hydroxycinnamate. cis-beta-D-Glucosyl-2-hydroxycinnamate + H2O <=> cis-2-Hydroxycinnamate + D-Glucose (R04998, EC 3.2.1.21). Catalysed by beta-glucosidase: NEUTE1DRAFT_146345 (NEUTE1DRAFT146345); beta-glucosidase: NEUTE1DRAFT_119714 (NEUTE1DRAFT119714), NEUTE1DRAFT_120700 (NEUTE1DRAFT120700), NEUTE1DRAFT_149165 (NEUTE1DRAFT149165), NEUTE1DRAFT_68797 (NEUTE1DRAFT68797), NEUTE1DRAFT_82952 (NEUTE1DRAFT82952), NEUTE1DRAFT_88865 (NEUTE1DRAFT88865), NEUTE1DRAFT_98412 (NEUTE1DRAFT98412).
  3-Dehydroshikimate => 3,5-Dehydroshikimate. 3-Dehydroshikimate + NADP+ <=> 3,5-Dehydroshikimate + NADPH + H+ (R12885, EC 1.1.1.25). Catalysed by pentafunctional AROM polypeptide: NEUTE1DRAFT_147102 (NEUTE1DRAFT147102).

The pathway described above: Biosynthesis of various plant secondary metabolites - Neurospora tetrasperma
KEGG pathway nte00999
Class: Metabolism > Biosynthesis of other secondary metabolites
